MapMan bin: RNA biosynthesis > RNA polymerase III-dependent transcription > TFIIIc transcription factor complex > TFC3 promotor-binding component
Species: Galdieria sulphuraria
Database: MapMan bin assignment (Mercator4 X4, Ensembl Plants 39)
Identifier: 15.4.4.3
Parent bin: RNA biosynthesis > RNA polymerase III-dependent transcription > TFIIIc transcription factor complex

Genes assigned to this bin (1):
- Gasu_11250 (uncharacterized protein)
